Target: OCLN
Organism: Homo sapiens
Evidence: text mining, prediction, high-throughput screens or automatic expansion of pathway diagrams; not curated as such by hand
Identifier: Q16625
Protein name: Occludin

Text-mined or predicted regulation:
DSP (Desmoplakin) acts on OCLN [REACH, Sparser; PMID 28331230]
VEGFA (Vascular endothelial growth factor A, long form) acts on OCLN [Sparser; PMID 28331230]
SNAI1 (Zinc finger protein SNAI1) represses transcription of OCLN [ExTRI, GEREDB; PMID 16924233, 19597490]
HNF4A (Hepatocyte nuclear factor 4-alpha) induces transcription of OCLN [GEREDB; PMID 15541721]
NKX2-1 (Homeobox protein Nkx-2.1) induces transcription of OCLN [ExTRI; PMID 22761434]
NONO (Non-POU domain-containing octamer-binding protein) induces transcription of OCLN [ExTRI; PMID 23640037]
NR3C2 (Mineralocorticoid receptor) represses transcription of OCLN [GEREDB; PMID 20577123]
SMAD3 (SMAD family member 3) represses transcription of OCLN [GEREDB; PMID 19597490]
SMAD4 (SMAD family member 4) represses transcription of OCLN [GEREDB; PMID 19597490]
TTF1 (Transcription termination factor 1) induces transcription of OCLN [ExTRI; PMID 22761434]
ZHX2 (Zinc fingers and homeoboxes protein 2) represses transcription of OCLN [ExTRI; PMID 16924233]
Transcription factors without a cited paper, each regulates transcription of OCLN: E2F4, STAT1 [PAZAR, DoRothEA confidence D]; ZEB1 [ENCODE-proximal]
Phosphorylation at Thr403 by PRKCH [Sparser; PMID 28600395]; PRKCH [Sparser; PMID 28600395]
Phosphorylation at Thr404 by PRKCH [Sparser; PMID 28600395]; PRKCH [Sparser; PMID 28600395]; CSNK1E [KEA; PMID 17570479]
Phosphorylation at Ser490 by OCLN [REACH; PMID 22438576, 28331230]; DSP [REACH, Sparser; PMID 28331230]; VEGFA [Sparser; PMID 28331230]